Pyrimidine salvage in Opitutus terrae PB90-1

Genome GCF_000019965.1 (Verrucomicrobiota); 9 of 11 orthologous groups present.

- Cdd, Cytidine deaminase (COG0295; EC 3.5.4.5): OTER_RS13470 (WP_012375473.1, 135 aa)
- SsnA, Cytosine deaminase (COG0402; EC 3.5.4.1): OTER_RS05850 (WP_012373974.1, 481 aa)
- Upp, Uracil phosphoribosyltransferase (COG0035; EC 2.4.2.9): OTER_RS04200 (WP_012373658.1, 206 aa)
- PyrR, Uracil phosphoribosyltransferase (COG2065; EC 2.4.2.9): OTER_RS12730 (WP_012375330.1, 187 aa)
- Udk, Uridine kinase (COG0572; EC 2.7.1.48): OTER_RS11330 (WP_012375058.1, 567 aa)
- DeoA, Thymidine phosphorylase (COG0213; EC 2.4.2.4): OTER_RS08235 (WP_012374446.1, 437 aa), OTER_RS13000 (WP_012375384.1, 461 aa)
- NrdA, Ribonucleotide reductase alpha subunit (COG0209; EC 1.17.4.1): OTER_RS09105 (WP_012374609.1, 842 aa)
- Udp, Uridine phosphorylase (COG2820; EC 2.4.2.3): OTER_RS10515 (WP_012374899.1, 256 aa), OTER_RS22470 (WP_012377239.1, 274 aa)
- URH1, Pyrimidine-specific ribonucleoside hydrolase (COG1957; EC 3.2.2.8): OTER_RS00140 (WP_012372856.1, 334 aa), OTER_RS14735 (WP_044892544.1, 373 aa)
Not found in this genome: NrdB (COG0208), Tdk (COG1435)
